TSHZ1: predicted functional interactions
Reactome functional interaction network. Organism: Homo sapiens.

- TSHZ1 has a predicted functional interaction (classifier score) with FOXJ2 (0.91), TSHZ2 (0.95), TSHZ3 (0.89).